# Cell cycle organisation > DNA replication > maturation > ribonuclease H2 complex > subunit A

Organism: Punica granatum
Source: MapMan bin assignment (PLAZA 5.0)

Genes assigned to this bin (1):
- PGR142G4231

Identifier: 13.2.4.1.1
Parent bin: Cell cycle organisation > DNA replication > maturation > ribonuclease H2 complex
